A KEGG organism pathway
Organism: Ciconia boyciana (Oriental stork) (Eukaryotes > Animals > Birds > other Neoaves)
Derived from the reference map by orthology, which does not show that the pathway is active here.
Only part of this genome's gene assignments is listed here.

Interactions and regulation (reference wiring, genes placed by orthology):
- NECTIN1/NECTIN3/NECTIN4 binds NECTIN1/NECTIN3/NECTIN4.
- NECTIN1/NECTIN3/NECTIN4 activates PARD3.
- NECTIN1/NECTIN3/NECTIN4 acts indirectly on SRC.
- SRC activates FARP2 by phosphorylation.
- SRC acts indirectly on RAC1/RAC2/RAC3.
- FARP2 activates CDC42.
- CDC42 activates WASL, WAS and IQGAP1.
- CDC42 acts indirectly on RAC1/RAC2/RAC3.
- WASL activates ACTB/ACTG1/140655212 [ACTB_G1].
- ACTB/ACTG1/140655212 [ACTB_G1] binds ACTN4/ACTN1, VCL and CTNNA2/CTNNA3/CTNNA1.
- ACTN4/ACTN1 binds LMO7 and SSX2IP.
- LMO7 binds AFDN.
- AFDN binds NECTIN1/NECTIN3/NECTIN4.
- AFDN activates ACTB/ACTG1/140655212 [ACTB_G1].
- SSX2IP binds AFDN.
- CTNNA2/CTNNA3/CTNNA1 binds ACTN4/ACTN1, VCL and CTNNB1.
- VCL binds SORBS1.
- SORBS1 binds AFDN.
- WAS activates ACTB/ACTG1/140655212 [ACTB_G1].
- IQGAP1 activates ACTB/ACTG1/140655212 [ACTB_G1].
- RAC1/RAC2/RAC3 activates IQGAP1 and the complex of WASF2 group (WASF2, WASF1, WASF3, 140658657 [WASF3]) + BAIAP2.
- The complex of WASF2 group + BAIAP2 activates ACTB/ACTG1/140655212 [ACTB_G1].
- CTNND1 activates RAC1 group (RAC1, CDC42, RAC2, RAC3).
- RAC1 group inhibits IQGAP1.
- ACP1 activates CTNNB1 by dephosphorylation.
- PTPRM activates CTNNB1 and CTNND1 by dephosphorylation.
- 140656924 [CDH1] binds 140656924 [CDH1] and CTNNB1.
- CSNK2A2 group (CSNK2A2, CSNK2A1, CSNK2B, 140647304 [CSNK2A]) activates CTNNB1 by phosphorylation.
- RHOA activates ACTB/ACTG1/140655212 [ACTB_G1].
- PTPRB activates CTNNB1 by dephosphorylation.
- PTPRF activates CTNNB1 by dephosphorylation.
- PTPN1 activates CTNNB1 by dephosphorylation.
- PTPN6 activates CTNND1 by dephosphorylation.
- PTPRJ activates CTNND1 by dephosphorylation.
- CTNND1 inhibits RHOA.
- TCF7/TCF7L2/LEF1 binds CTNNB1.
- IGF1R inhibits CTNNB1 by phosphorylation.
- CTNNB1 activates CTNNB1.
- 140656924 [CDH1] dissociates from 140656924 [CDH1] and CTNNB1.
- IQGAP1 inhibits CTNNB1.
- SRC inhibits CTNNB1 by phosphorylation.
- YES1 inhibits CTNND1 by phosphorylation.
- YES1 activates FYN/FGR and FER/140650543 [FER] by phosphorylation.
- FER/140650543 [FER] inhibits CTNNB1 and CTNND1 by phosphorylation.
- FYN/FGR inhibits CTNNB1 and CTNND1 by phosphorylation.
- CTNNA2/CTNNA3/CTNNA1 dissociates from CTNNB1 and ACTB/ACTG1/140655212 [ACTB_G1].
- CTNNA2/CTNNA3/CTNNA1 binds AFDN.
- ACTB/ACTG1/140655212 [ACTB_G1] binds AFDN.
- CDH5 binds CDH5.
- CDH5 binds CTNNB1.
- CTNNB1 binds CCM2.
- CCM2 binds PDCD10 and SMURF1/SMURF2.
- SMURF1/SMURF2 inhibits RHOA by ubiquitination.
- RHOA activates ROCK1/ROCK2.
- ROCK1/ROCK2 activates MYL2 group (MYL2, MYL7, MYL9, MYL10, MYL11) by phosphorylation.
- MET inhibits CTNND1 and CTNNB1 by phosphorylation.
- EGFR/ERBB2 inhibits CTNND1 and CTNNB1 by phosphorylation.
- EGFR/ERBB2 acts indirectly on MAPK1.
- MAPK1 acts indirectly on SNAI2/SNAI3.
- FGFR1 acts indirectly on SNAI1.
- TGFBR2/TGFBR1/140657340 [TGFBR2] acts indirectly on SNAI1 and the complex of SMAD4/140644102 [SMAD4] + SMAD3.
- 140657583 [HEG] binds KRIT1.
- KRIT1 binds CCM2 and RAP1A/RAP1B.
- RAP1A/RAP1B binds RADIL.
- ARHGAP29 inhibits RHOA.
- MAP3K7 activates NLK by phosphorylation.

Genes:
- CTNNB1 (140648169): catenin beta 1 [K02105]
- TCF7 (140656670): transcription factor 7 [K02620]
- 140647304: casein kinase II subunit alpha [K03097; EC 2.7.11.1]
- CSNK2A2 (140656467): casein kinase II subunit alpha [K03097; EC 2.7.11.1]
- CSNK2A1 (140659322): casein kinase II subunit alpha [K03097; EC 2.7.11.1]
- CSNK2B (140644750): casein kinase II subunit beta [K03115]
- PARD3 (140648505): partitioning defective protein 3 [K04237]
- RAP1A (140643142): Ras-related protein Rap-1A [K04353]
- EGFR (140648055): epidermal growth factor receptor [K04361; EC 2.7.10.1]
- FGFR1 (140643782): (RefSeq) fibroblast growth factor receptor 1 isoform X1 [K04362; EC 2.7.10.1]
- MAPK1 (140660116): mitogen-activated protein kinase 1/3 [K04371; EC 2.7.11.24]
- TGFBR2 (140648236): TGF-beta receptor type-2 [K04388; EC 2.7.11.30]
- 140657340: TGF-beta receptor type-2 [K04388; EC 2.7.11.30]
- RAC1 (140658843): Ras-related C3 botulinum toxin substrate 1 [K04392]
- CDC42 (140661574): cell division control protein 42 [K04393]
- MAP3K7 (140648964): mitogen-activated protein kinase kinase kinase 7 [K04427; EC 2.7.11.25]
- NLK (140660908): nemo like kinase [K04468; EC 2.7.11.24]
- TCF7L2 (140655657): transcription factor 7-like 2 [K04491]
- LEF1 (140651580): lymphoid enhancer-binding factor 1 [K04492]
- EP300 (140654734): E1A/CREB-binding protein [K04498; EC 2.3.1.48]
- CREBBP (140659152): E1A/CREB-binding protein [K04498; EC 2.3.1.48]
- 140644102: mothers against decapentaplegic homolog 4 [K04501]
- SMAD4 (140650446): mothers against decapentaplegic homolog 4 [K04501]
- RHOA (140658286): Ras homolog gene family, member A [K04513]
- ROCK1 (140647721): Rho-associated protein kinase 1 [K04514; EC 2.7.11.39]
- INSR (140643451): (RefSeq) insulin receptor [K04527; EC 2.7.10.1]
- TGFBR1 (140648088): TGF-beta receptor type-1 [K04674; EC 2.7.11.30]
- SMURF1 (140658871): E3 ubiquitin ligase SMURF1/2 [K04678; EC 2.3.2.26]
- SMURF2 (140660615): E3 ubiquitin ligase SMURF1/2 [K04678; EC 2.3.2.26]
- ERBB2 (140662390): (RefSeq) receptor tyrosine-protein kinase erbB-2 isoform X1 [K05083; EC 2.7.10.1]
- IGF1R (140655648): (RefSeq) insulin-like growth factor 1 receptor isoform X1 [K05087; EC 2.7.10.1]
- MET (140651683): proto-oncogene tyrosine-protein kinase Met [K05099; EC 2.7.10.1]
- BAIAP2 (140660194): BAI1-associated protein 2 [K05627]
- 140656924: LOW QUALITY PROTEIN: cadherin-1-like [K05689]
- CTNND1 (140653572): catenin (cadherin-associated protein), delta 1 [K05690]
- CTNNA2 (140652005): catenin alpha [K05691]
- CTNNA3 (140655464): catenin alpha [K05691]
- CTNNA1 (140656408): catenin alpha [K05691]
- 140655212: actin beta/gamma 1 [K05692]
- ACTB (140658857): actin beta/gamma 1 [K05692]
- ACTG1 (140660266): actin beta/gamma 1 [K05692]
- PTPRM (140647748): receptor-type tyrosine-protein phosphatase mu [K05693; EC 3.1.3.48]
- PTPRB (140652593): receptor-type tyrosine-protein phosphatase beta [K05694; EC 3.1.3.48]
- PTPRF (140654498): receptor-type tyrosine-protein phosphatase F [K05695; EC 3.1.3.48]
- PTPN1 (140659454): tyrosine-protein phosphatase non-receptor type 1 [K05696; EC 3.1.3.48]
- PTPN6 (140659695): tyrosine-protein phosphatase non-receptor type 6 [K05697; EC 3.1.3.48]
- PTPRJ (140653298): (RefSeq) receptor-type tyrosine-protein phosphatase eta isoform X1 [K05698; EC 3.1.3.48]
- ACTN4 (140645384): actinin alpha 1/4 [K05699]
- ACTN1 (140652600): actinin alpha 1/4 [K05699]
- VCL (140655190): vinculin [K05700]
- AFDN (140649283): afadin [K05702]
- FYN (140649048): tyrosine-protein kinase Fyn [K05703; EC 2.7.10.2]
- FGR (140662148): tyrosine-protein kinase Fyn [K05703; EC 2.7.10.2]
- SRC (140659348): tyrosine-protein kinase Src [K05704; EC 2.7.10.2]
- YES1 (140647731): tyrosine-protein kinase Yes [K05705; EC 2.7.10.2]
- SNAI2 (140647658): snail 2 [K05706]
- SNAI3 (140656922): snail 2 [K05706]
- SNAI1 (140659563): snail 1 [K05707]
- WAS (140645505): Wiskott-Aldrich syndrome protein [K05747]
- WASF2 (140662228): WAS protein family, member 2 [K05748]
- WASF1 (140649033): WAS protein family, member 1 [K05753]
- NECTIN1 (140661786): (RefSeq) nectin-1 [K06081]
- FARP2 (140654802): FERM, RhoGEF and pleckstrin domain protein 2 [K06082]
- WASF3 (140646470): WAS protein family, member 3 [K06083]
- 140658657: WAS protein family, member 3 [K06083]
- LMO7 (140646322): F-box protein 20 [K06084]
- SSX2IP (140654255): synovial sarcoma, X breakpoint 2 interacting protein [K06085]
- SORBS1 (140655323): sorbin and SH3 domain containing protein 1 [K06086]
- CDH5 (140656781): (RefSeq) cadherin-5 [K06533]
- NECTIN3 (140661915): (RefSeq) nectin-3 isoform X1 [K06592]
- NECTIN4 (140644122): poliovirus receptor-related 4 [K06593]
- RAP1B (140652453): Ras-related protein Rap-1B [K07836]
- RAC2 (140644833): Ras-related C3 botulinum toxin substrate 2 [K07860]
- RAC3 (140660381): Ras-related C3 botulinum toxin substrate 3 [K07861]
- 140650543: tyrosine-protein kinase Fer [K08889; EC 2.7.10.2]
- FER (140651123): tyrosine-protein kinase Fer [K08889; EC 2.7.10.2]
- MYL2 (140659919): myosin regulatory light chain 2 [K10351]
- MYL7 (140643830): myosin regulatory light chain 7 [K12754]
- MYL9 (140659361): myosin regulatory light chain 9 [K12755]
- MYL10 (140660836): myosin regulatory light chain 10 [K12756]
- MYL11 (140645695): fast skeletal myosin light chain 2 [K12758]
- ACP1 (140648810): low molecular weight phosphotyrosine protein phosphatase isoform X1 [K14394; EC 3.1.3.2, 3.1.3.48]
- IQGAP1 (140656210): Ras GTPase-activating-like protein IQGAP1 [K16848]
- ROCK2 (140650377): Rho-associated protein kinase 2 [K17388; EC 2.7.11.39]
- KRIT1 (140648390): Krev interaction trapped protein 1 [K17705]
- PDCD10 (140654404): programmed cell death protein 10 [K18269]
- ARHGAP29 (140654358): Rho GTPase-activating protein 29 [K20644]
- SMAD3 (140655391): mothers against decapentaplegic homolog 3 [K23605]
- WASL (140651453): neural Wiskott-Aldrich syndrome protein [K23612]
- 140657583: protein HEG [K24472]
- CCM2 (140648620): cerebral cavernous malformations 2 [K26416]
- RADIL (140659042): Ras-associating and dilute domain-containing protein [K26418]

The pathway described above: Adherens junction - Ciconia boyciana (Oriental stork)
KEGG pathway cboy04520
Class: Cellular Processes > Cellular community - eukaryotes

Cell-cell adherens junctions (AJs), the most common type of intercellular adhesions, are important for maintaining tissue architecture and cell polarity and can limit cell movement and proliferation. At AJs, E-cadherin serves as an essential cell adhesion molecules (CAMs). The cytoplasmic tail binds beta-catenin, which in turn binds alpha-catenin. Alpha-catenin is associated with F-actin bundles directly and indirectly. The integrity of the cadherin-catenin complex is negatively regulated by phosphorylation of beta-catenin by receptor tyrosine kinases (RTKs) and cytoplasmic tyrosine kinases (Fer, Fyn, Yes, and Src), which leads to dissociation of the cadherin-catenin complex. Integrity of this complex is positively regulated by beta -catenin phosphorylation by casein kinase II, and dephosphorylation by protein tyrosine phosphatases. Changes in the phosphorylation state of beta-catenin affect cell-cell adhesion, cell migration and the level of signaling beta-catenin. Wnt signaling acts as a positive regulator of beta-catenin by inhibiting beta-catenin degradation, which stabilizes beta-catenin, and causes its accumulation. Cadherin may acts as a negative regulator of signaling beta-catenin as it binds beta-catenin at the cell surface and thereby sequesters it from the nucleus. Nectins also function as CAMs at AJs, but are more highly concentrated at AJs than E-cadherin. Nectins transduce signals through Cdc42 and Rac, which reorganize the actin cytoskeleton, regulate the formation of AJs, and strengthen cell-cell adhesion.
